One subsystem of AGORA2 Acinetobacter junii CIP 64 5, a genome-scale metabolic model of Acinetobacter junii CIP 64 5, version 2.01: 10 reactions and 13 genes.

1. arabinose-5-phosphate isomerase, EC 5.3.1.13
   D-ribulose 5-phosphate(2-) <-> D-Arabinose 5-phosphate  (cytosol)
   Genes: F948_RS02515

2. L-arabinose isomerase, EC 5.3.1.4
   L-arabinose <-> L-Ribulose  (cytosol)
   Genes: F948_RS02225

3. D ribose aldose ketose isomerase
   D-ribose <-> D-ribulose  (cytosol)
   Genes: F948_RS11555

4. D-Galactono-1,4-lactone hydroxyacylhydrolase
   gamma-D-Galactonolactone + H2O <-> D-Galactonate + H+  (cytosol)
   Genes: WP_004913999.1

5. glucuronate isomerase (D-glucuronate), EC 5.3.1.12
   D-glucuronate <-> D-Fructuronate  (cytosol)
   Genes: WP_004964700.1

6. glucuronate isomerase (D-galacturonate), EC 5.3.1.12
   D-Galacturonate <-> D-Tagaturonate  (cytosol)
   Genes: WP_004964700.1

7. L-ribulose-5-phosphate 3-epimerase, EC 5.1.3.22, 5.-.-.-
   L-Ribulose 5-phosphate <-> L-Xylulose 5-phosphate  (cytosol)
   Genes: 1217664.3.937_38.peg

8. UDP-4-deoxy-4-formamido-L-arabinose:undecaprenyl-phosphate 4-deoxy-4-formamido-L-arabinosyltransferase
   Uridine 5-diphospho-beta-(4-deoxy-4-formamido-L-arabinose) + Undecaprenyl phosphate <-> Undecaprenyl phosphate alpha-L-Ara4FN + UDP  (cytosol)
   Genes: F948_RS04395

9. UDPglucoseNAD+ oxidoreductase, EC 1.1.1.22
   H2O + 2 NAD+ + UDPglucose <-> 3 H+ + 2 NADH + UDP-D-glucuronate  (cytosol)
   Genes: F948_RS12065 or (WP_004908945.1 or F948_RS11720 or F948_RS15335)

10. xylose isomerase, EC 5.3.1.5
   aldehydo-D-xylose <-> D-xylulose  (cytosol)
   Genes: WP_004966976.1 or F948_RS15340

Subsystem: Pentose and glucuronate interconversions